FAD biosynthesis in Ruegeria atlantica

Class: Cofactor biosynthesis. Proteins placed by automatic annotation (unreviewed entries).

Sub-pathway: FAD from FMN
Step 1 of 1: FAD synthase (EC 2.7.7.2); riboflavin kinase (EC 2.7.1.26). Genes: ribF (RUM4293_04539, A0A0P1EV34)
  FMN + ATP + H(+) = FAD + diphosphate [RHEA:17237]
  riboflavin + ATP = FMN + ADP + H(+) [RHEA:14357]
